MapMan bin: Protein homeostasis > proteolysis > protease inhibitor activities > Cystatin protease inhibitor
Species: Zea mays
Database: MapMan bin assignment (PLAZA 5.0)
Identifier: 19.4.6.5
Parent bin: Protein homeostasis > proteolysis > protease inhibitor activities

Genes assigned to this bin (11):
LOC100273245, LOC542213, LOC100101525, LOC732754, LOC732752, LOC100285320, Zm00001eb168970, LOC732755, LOC103652885, LOC732753, Zm00001eb364860
